Organism: Mus musculus (translated from human by orthology)
Evidence: text mining, prediction, high-throughput screens or automatic expansion of pathway diagrams; not curated as such by hand

Text-mined or predicted regulation:
Transcription factors without a cited paper, each regulates transcription of [this gene product]: Ctcf, Ets1, Foxa1, Gata3, Hnf4a [PAZAR, DoRothEA confidence D]; Gabpa [ENCODE-proximal]; Nr2c2, Zfp644 [ReMap, DoRothEA confidence D]; Six5 [ENCODE-proximal, ReMap, DoRothEA confidence D]

Target: Mtrf1
Identifier: Q8K126
Protein name: Peptide chain release factor 1, mitochondrial